Organism: Allium sativum
Source: MapMan bin assignment (PLAZA 5.0)

Genes assigned to this bin (1):
- Asa8G06022

MapMan bin: Phytohormone action > abscisic acid > transport > abscisic acid transporter (AIT)
Identifier: 11.1.4.1
Parent bin: Phytohormone action > abscisic acid > transport
